# Vancomycin resistance - Mycobacterium saskatchewanense
KEGG pathway msak01502
Organism: Mycobacterium saskatchewanense (Prokaryotes > Bacteria > Actinomycetota > Mycobacterium)
Projected from a reference pathway through KEGG orthologs, so not all of it need apply to this organism.
Class: Human Diseases > Drug resistance: antimicrobial

[Genes]
- lpqR (MSAS_26800): D-alanyl-D-alanine dipeptidase [K08641; EC 3.4.13.22]
- ddl (MSAS_53390): D-alanine--D-alanine ligase [K01921; EC 6.3.2.4]
- alr (MSAS_46140): alanine racemase [K01775; EC 5.1.1.1]
- murF (MSAS_11080): UDP-N-acetylmuramoyl-tripeptide--D-alanyl-D-alanine ligase [K01929; EC 6.3.2.10]
- mraY (MSAS_11070): phospho-N-acetylmuramoyl-pentapeptide-transferase [K01000; EC 2.7.8.13]
- murG (MSAS_11040): UDP-N-acetylglucosamine--N-acetylmuramyl-(pentapeptide) pyrophosphoryl-undecaprenol N-acetylglucosamine transferase [K02563; EC 2.4.1.227]
- MSAS_39250: D-alanyl-D-alanine carboxypeptidase [K07260; EC 3.4.17.14]
